Organism: Chenopodium quinoa
Source: MapMan bin assignment (PLAZA 5.0)

Genes assigned to this bin (2):
- AUR62007167
- AUR62018839

MapMan bin: Nucleotide metabolism > purines > catabolism > ureidoglycine aminohydrolase
Identifier: 6.1.5.9
Parent bin: Nucleotide metabolism > purines > catabolism
